MapMan bin: Protein homeostasis > ubiquitin-proteasome system > 26S proteasome > 19S regulatory particle
Species: Physcomitrium patens
Database: MapMan bin assignment (PLAZA 5.0)
Identifier: 19.2.5.2
Parent bin: Protein homeostasis > ubiquitin-proteasome system > 26S proteasome
Child terms with annotated genes: Protein homeostasis > ubiquitin-proteasome system > 26S proteasome > 19S regulatory particle > ATPase components (16); Protein homeostasis > ubiquitin-proteasome system > 26S proteasome > 19S regulatory particle > non-ATPase components (26)

Protein homeostasis > ubiquitin-proteasome system > 26S proteasome > 19S regulatory particle > ATPase components (16):
LOC112275332, LOC112273695, LOC112291029, LOC112276174, LOC112293879, LOC112287772, LOC112291817, LOC112290099, LOC112279957, LOC112289265, LOC112272694, LOC112282892, LOC112277113, LOC112280827, LOC112275221, LOC112291708

Protein homeostasis > ubiquitin-proteasome system > 26S proteasome > 19S regulatory particle > non-ATPase components (26):
LOC112272641, LOC112273626, LOC112273915, LOC112276466, LOC112276763, LOC112277767, LOC112280302, LOC112281665, LOC112281773, LOC112284083, LOC112285722, LOC112286395, LOC112287939, LOC112288000, LOC112288029, LOC112289244, LOC112289937, LOC112291629, LOC112292913, LOC112293506, LOC112294792, LOC112294881, LOC112295445, Pp3c10_18300, Pp3c1_37270,
Pp3c1_37278
